A KEGG organism pathway
Organism: Lentzea sp. JNUCC 0626 (Prokaryotes > Bacteria > Actinomycetota > Lentzea)
Derived from the reference map by orthology, which does not show that the pathway is active here.
Only part of this genome's gene assignments is listed here.

## Reactions
4-Hydroxy-2-oxopentanoate => Pyruvate + Acetaldehyde. Acetaldehyde + Pyruvate <=> 4-Hydroxy-2-oxopentanoate (R00750, EC 4.1.3.39). Catalysed by 4-hydroxy 2-oxovalerate aldolase: dmpG (JNUCC0626_04675).

The pathway described above: Xylene degradation - Lentzea sp. JNUCC 0626
KEGG pathway lent00622
Class: Metabolism > Xenobiotics biodegradation and metabolism
